Path2Models BMID000000142775: Tetracycline biosynthesis
Organism: Phaeobacter gallaeciensis (strain ATCC 700781 / DSM 17395 / CIP 105210 / NBRC 16654 / BS107)
1 reaction and 4 genes.
The model assigns no subsystems; reactions are grouped by the KEGG pathway of their KEGG reaction, so a group may be only a fragment of its pathway. Arrows are two-way because the pipeline did not curate directions.

reaction | equation | compartment | EC | gene rule | PMID
MNXR358_i: Acetyl-CoA:carbon-dioxide ligase (ADP-forming) | H(+) + malonyl-CoA(5-) + ADP + phosphate <-> acetyl-CoA(4-) + ATP + bicarbonate | intracellular | 6.4.1.2 | PGA1_c12600 or PGA1_c12610 or PGA1_c30540 or PGA1_c31690 | -